Pyruvate fermentation in Macrococcus hajekii

Class: Fermentation. Proteins placed by automatic annotation (unreviewed entries).

Sub-pathway: formate from pyruvate
Step 1 of 1: formate C-acetyltransferase (EC 2.3.1.54). Genes: pflB (ERX37_08605, A0A4R6BIR3)
  formate + acetyl-CoA = pyruvate + CoA [RHEA:11844]
